# Oxidative phosphorylation - Theileria parva
KEGG pathway tpv00190
Organism: Theileria parva (Eukaryotes > Protists > Alveolates > Apicomplexans)
Genes are placed on KEGG's reference pathway by orthology. The organism may not use every step.
Class: Metabolism > Energy metabolism

Reactions
  Succinate + Quinone => Fumarate + Hydroquinone. Quinone + Succinate <=> Hydroquinone + Fumarate (R02164, EC 1.3.5.1). Catalysed by succinate dehydrogenase (ubiquinone) flavoprotein subunit: TP03_0230; succinate dehydrogenase (ubiquinone) iron-sulfur subunit: TP01_0210.
  Ubiquinone + Succinate <=> Ubiquinol + Fumarate (R13223, EC 1.3.5.1). Catalysed by succinate dehydrogenase (ubiquinone) flavoprotein subunit: TP03_0230; succinate dehydrogenase (ubiquinone) iron-sulfur subunit: TP01_0210.

Other genes on the map
  TP01_0104: cytochrome c oxidase assembly protein [K02258]
  TP01_0201: ATP synthase F1 subunit gamma [K02136]
  TP01_0389: ATP synthase F1 subunit beta [K02133; EC 7.1.2.2]
  TP01_0588: hypothetical protein [K02267]
  TP01_0683: cytochrome c oxidase subunit II precursor [K02261]
  TP01_0860: ubiquinol-cytochrome C reductase complex 14kD subunit [K00417]
  TP01_0929: ATP synthase subunit delta, mitochondrial precursor [K02137]
  TP02_0034: vacuolar ATP synthase subunit C [K02148]
  TP02_0045: cytochrome c oxidase subunit [K02265]
  TP02_0061: inorganic pyrophosphatase [K01507; EC 3.6.1.1]
  TP02_0253: ATP synthase F1 subunit delta [K02134]
  TP02_0396: cytochrome c [K08738]
  TP02_0445: vacuolar ATP synthase subunit F [K02151]
  TP02_0488: vacuolar ATP synthase subunit D [K02149]
  TP02_0804: ATP synthase F0 subunit C [K02128]
  TP03_0033: vacuolar ATP synthase subunit H [K02144]
  TP03_0278: mitochondrial ATP synthase F1 subunit epsilon [K02135]
  TP03_0539: NADH dehydrogenase [K03885; EC 1.6.5.9]
  TP03_0569: ATP synthase F1 subunit alpha [K02132]
  TP03_0594: cytochrome c oxidase assembly protein [K02259; EC 1.17.99.9]
  TP03_0837: cytochrome c oxidase assembly protein [K02260]
  TP03_0853: vacuolar ATP synthase subunit E [K02150]
  TP04_0267: farnesyltransferase [K02257; EC 2.5.1.141]
  TP04_0317: vacuolar ATPase subunit [K02155]
  TP04_0347: ubiquinol-cytochrome C reductase hinge protein [K00416]
  TP04_0384: cytochrome c1 precursor [K00413]
  TP04_0436: vacuolar ATP synthase (C/AC39) subunit [K02146]
  TP04_0441: vacuolar ATP synthase subunit B [K02147]
  TP04_0712: cytochrome c [K08738]
  TP04_0714: vacuolar ATP synthase catalytic subunit A [K02145; EC 7.1.2.2]
  TP04_0731: vacuolar ATP synthase subunit A [K02154]
  TP04_0832: vacuolar ATP synthase subunit C [K03661]
  TP04_0913: ubiquinol-cytochrome C reductase, iron-sulfur subunit [K00411; EC 7.1.1.8]

Compounds on the reference map, across all species
H2O; ATP; NAD+; NADH; Oxygen; ADP; Orthophosphate; Diphosphate; Succinate; H+; Fumarate; Triphosphate
